A KEGG organism pathway
Organism: Flavobacterium davisii (Prokaryotes > Bacteria > Bacteroidota > Flavobacterium)
Genes are placed on KEGG's reference pathway by orthology. The organism may not use every step.
Only part of this genome's gene assignments is listed here.

Reactions:
L-Tryptophan => L-Formylkynurenine. L-Tryptophan + Oxygen <=> L-Formylkynurenine (R00678, EC 1.13.11.11). Catalysed by tryptophan 2,3-dioxygenase: JJC05_07375.
3-Hydroxy-L-kynurenine => 3-Hydroxyanthranilate. 3-Hydroxy-L-kynurenine + H2O <=> 3-Hydroxyanthranilate + L-Alanine (R02668, EC 3.7.1.3). Catalysed by kynureninase: kynU (JJC05_11475).
3-Hydroxyanthranilate => Cinnavalininate. 2 3-Hydroxyanthranilate + 4 Oxygen <=> Cinnavalininate + 2 Superoxide + 2 Hydrogen peroxide + 2 H+ (R02670, EC 1.11.1.6). Catalysed by catalase: JJC05_00610.
L-Formylkynurenine => Formylanthranilate. L-Formylkynurenine + H2O <=> Formylanthranilate + L-Alanine (R03936, EC 3.7.1.3). Catalysed by kynureninase: kynU.
L-Kynurenine => Anthranilate. L-Kynurenine + H2O <=> Anthranilate + L-Alanine (R00987, EC 3.7.1.3). Catalysed by kynureninase: kynU.

Name of this pathway: Tryptophan metabolism - Flavobacterium davisii
KEGG pathway fdv00380
Class: Metabolism > Amino acid metabolism
